Organism: Bifidobacterium adolescentis ATCC 15703. Proteins placed by automatic annotation (unreviewed entries).

Sub-pathway: AMP from ADP
Step 1 of 1: adenylate kinase (EC 2.7.4.3). Genes: adk (BAD_0342, A1A090)
  AMP + ATP = 2 ADP [RHEA:12973]

Pathway: AMP biosynthesis via salvage pathway (purine metabolism) in Bifidobacterium adolescentis ATCC 15703.
